Carbohydrate-active enzymes of one genome, by CAZy family (locus or protein name [GenBank protein]).
Glycoside Hydrolases (GH) in 15 proteins; GlycosylTransferases (GT) in 53 proteins; Carbohydrate Esterases (CE) in 4 proteins; Carbohydrate-Binding Modules (CBM) in 1 proteins

GH3
  RHJ13_01945 [WNC58200.1]
GH10
  RHJ13_06570 [WNC56603.1]
GH23
  RHJ13_04850 [WNC58747.1]
GH38
  RHJ13_00635 [WNC57954.1]
GH57
  RHJ13_07290 [WNC56738.1]
  RHJ13_08830 [WNC57034.1]
  RHJ13_07035 [WNC56689.1]
GH77
  RHJ13_01405 (MalQ) [WNC58099.1]
GH102
  RHJ13_05935 [WNC58957.1]
GH104
  RHJ13_02275 [WNC58260.1]
GH116
  RHJ13_04305 [WNC58641.1]
GH176
  RHJ13_11940 [WNC57619.1]
GHnc
  RHJ13_09865 [WNC57230.1]
  RHJ13_04925 [WNC58760.1]
GT2
  RHJ13_06820 [WNC56649.1]
  RHJ13_06730 [WNC56631.1]
  RHJ13_00180 (fragment) [WNC57870.1]
  RHJ13_10835 [WNC57413.1]
  RHJ13_03410 [WNC58474.1]
  RHJ13_03925 [WNC58567.1]
  RHJ13_05835 [WNC58938.1]
  RHJ13_11610 [WNC57558.1]
  RHJ13_00175 [WNC57869.1]
  RHJ13_00930 [WNC58010.1]
  RHJ13_04935 [WNC58762.1]
  RHJ13_00520 [WNC57933.1]
  RHJ13_05830 [WNC58937.1]
  RHJ13_10190 [WNC57292.1]
  RHJ13_11605 [WNC57557.1]
  RHJ13_05865 [WNC58944.1]
  RHJ13_02300 [WNC58265.1]
GT4
  RHJ13_06795 [WNC56644.1]
  RHJ13_03955 (fragment) [WNC58572.1]
  RHJ13_10000 [WNC57254.1]
  RHJ13_03970 [WNC58575.1]
  RHJ13_12950 [WNC57814.1]
  RHJ13_03940 [WNC58570.1]
  RHJ13_07680 [WNC56815.1]
  RHJ13_01920 [WNC58195.1]
  RHJ13_03930 [WNC58568.1]
  RHJ13_00435 [WNC57916.1]
  RHJ13_10005 [WNC57255.1]
  RHJ13_03490 (fragment) [WNC58487.1]
GT5
  RHJ13_01120 (GlgA) [WNC58044.1]
GT9
  RHJ13_08125 [WNC56902.1]
GT11
  RHJ13_05825 [WNC58936.1]
GT19
  RHJ13_00490 (LpxB) [WNC57927.1]
GT21
  RHJ13_06395 [WNC59047.1]
GT26
  RHJ13_04175 [WNC58616.1]
  RHJ13_07875 [WNC56853.1]
GT28
  RHJ13_11680 (MurG) [WNC57571.1]
GT35
  RHJ13_11885 (GlgP) [WNC57609.1]
  RHJ13_09340 [WNC57130.1]
  RHJ13_05190 [WNC58813.1]
GT39
  RHJ13_12605 [WNC57748.1]
GT41
  RHJ13_03475 [WNC58484.1]
  RHJ13_00145 [WNC57864.1]
GT51
  RHJ13_11975 [WNC57626.1]
  RHJ13_10390 [WNC59100.1]
GT119
  RHJ13_09965 (RodA) [WNC57247.1]
  RHJ13_07790 [WNC56836.1]
  RHJ13_05505 (RodA) [WNC58873.1]
GT121
  RHJ13_08710 [WNC57010.1]
GT122
  RHJ13_03965 (fragment) [WNC58574.1]
GTnc
  RHJ13_00670 (PseG) [WNC57960.1]
  RHJ13_02770 [WNC58355.1]
  RHJ13_05820 [WNC58935.1]
CE4
  RHJ13_08300 [WNC56936.1]
  RHJ13_02250 [WNC58255.1]
CE9
  RHJ13_09410 (NagA) [WNC57144.1]
CE11
  RHJ13_11575 (LpxC) [WNC57551.1]
CBM48+GH13
  RHJ13_12930 (GlgB) [WNC57811.1]

Name of this entry: Thermosynechococcus sp. TG218.